Organism: Eragrostis tef
Source: PlantRegMap (part 1 of 3)
Method: promoter scan with the factor's binding motif, no further support

Genes with the motif in their promoter (1873):
snap_masked-scaffold1682-abinit-gene-0.16, maker-scaffold212-snap-gene-1.35, maker-scaffold1523-snap-gene-0.32, maker-scaffold880-snap-gene-0.39, augustus_masked-scaffold5841-abinit-gene-2.10, maker-scaffold12608-snap-gene-0.27, maker-scaffold5062-augustus-gene-1.22, maker-scaffold4730-augustus-gene-0.28, maker-scaffold942-snap-gene-2.43, maker-scaffold3829-augustus-gene-0.51, maker-scaffold3209-augustus-gene-0.29, snap_masked-scaffold4005-abinit-gene-0.16, maker-scaffold13043-augustus-gene-0.5, maker-scaffold3201-snap-gene-0.32, maker-scaffold11367-snap-gene-0.50, augustus_masked-scaffold35-abinit-gene-1.3, maker-scaffold9516-snap-gene-0.57, maker-scaffold4836-augustus-gene-1.15, maker-scaffold4163-augustus-gene-1.31, maker-scaffold1405-augustus-gene-0.24, maker-scaffold7614-snap-gene-0.18, maker-scaffold7018-snap-gene-0.53, maker-scaffold371-snap-gene-1.46, maker-scaffold11212-augustus-gene-0.25, maker-scaffold1701-snap-gene-2.38,
maker-scaffold126-snap-gene-1.29, maker-scaffold815-snap-gene-1.50, maker-scaffold146-snap-gene-0.42, maker-scaffold656-augustus-gene-0.8, maker-scaffold665-snap-gene-0.37, maker-scaffold3379-snap-gene-1.14, snap_masked-scaffold1101-abinit-gene-1.28, maker-scaffold4766-snap-gene-0.43, snap_masked-scaffold4784-abinit-gene-0.17, maker-scaffold55-snap-gene-0.22, maker-scaffold157-snap-gene-1.19, maker-scaffold3338-snap-gene-0.28, maker-scaffold5782-augustus-gene-0.17, snap_masked-scaffold1510-abinit-gene-0.20, maker-scaffold6704-augustus-gene-0.8, maker-scaffold226-augustus-gene-2.16, maker-scaffold2891-augustus-gene-1.26, maker-scaffold1293-augustus-gene-0.38, maker-scaffold7545-augustus-gene-0.40, maker-scaffold592-augustus-gene-1.36, maker-scaffold17573-augustus-gene-0.3, maker-scaffold788-augustus-gene-1.32, maker-scaffold375-snap-gene-1.33, augustus_masked-scaffold3453-abinit-gene-0.9, maker-scaffold2666-snap-gene-0.29,
snap_masked-scaffold3308-abinit-gene-1.23, maker-scaffold5530-snap-gene-0.39, maker-scaffold176-snap-gene-0.38, maker-scaffold365-augustus-gene-0.29, maker-scaffold4739-augustus-gene-0.25, maker-scaffold10996-augustus-gene-0.33, snap_masked-scaffold3048-abinit-gene-0.11, maker-scaffold781-augustus-gene-3.40, maker-scaffold5041-snap-gene-1.56, augustus_masked-scaffold11639-abinit-gene-0.12, maker-scaffold9093-augustus-gene-0.5, maker-scaffold233-augustus-gene-3.23, maker-scaffold3203-augustus-gene-0.29, maker-scaffold2738-augustus-gene-0.40, maker-scaffold2565-snap-gene-0.44, maker-scaffold2500-snap-gene-0.38, maker-scaffold3908-augustus-gene-2.24, maker-scaffold9475-snap-gene-0.19, maker-scaffold3349-snap-gene-0.40, maker-scaffold10284-augustus-gene-0.46, maker-scaffold10152-augustus-gene-0.11, maker-scaffold5656-snap-gene-0.12, maker-scaffold8859-snap-gene-1.28, augustus_masked-scaffold993-abinit-gene-0.5, augustus_masked-scaffold6551-abinit-gene-0.8,
snap_masked-scaffold11158-abinit-gene-0.14, snap_masked-scaffold1211-abinit-gene-0.27, maker-scaffold442-snap-gene-3.20, augustus_masked-scaffold5060-abinit-gene-1.2, maker-scaffold6535-snap-gene-0.28, maker-scaffold7695-snap-gene-0.23, snap_masked-scaffold10085-abinit-gene-0.25, maker-scaffold166-snap-gene-1.34, maker-scaffold3726-augustus-gene-1.24, maker-scaffold105-augustus-gene-5.58, maker-scaffold4197-snap-gene-0.15, maker-scaffold9313-augustus-gene-0.26, maker-scaffold5339-snap-gene-0.39, maker-scaffold7705-snap-gene-1.47, maker-scaffold3954-augustus-gene-0.23, maker-scaffold1249-snap-gene-0.9, maker-scaffold243-augustus-gene-0.29, maker-scaffold954-augustus-gene-0.45, maker-scaffold2795-snap-gene-0.18, augustus_masked-scaffold18299-abinit-gene-0.0, maker-scaffold5643-snap-gene-0.26, maker-scaffold371-augustus-gene-1.45, maker-scaffold3455-augustus-gene-0.32, augustus_masked-scaffold822-abinit-gene-1.2, maker-scaffold2307-augustus-gene-0.29,
snap_masked-scaffold535-abinit-gene-1.14, maker-scaffold9005-snap-gene-0.33, maker-scaffold1418-augustus-gene-0.32, maker-scaffold1309-snap-gene-2.51, maker-scaffold9608-snap-gene-0.32, maker-scaffold8228-augustus-gene-0.31, maker-scaffold5744-snap-gene-1.13, maker-scaffold2134-snap-gene-0.42, maker-scaffold3560-snap-gene-2.36, maker-scaffold1520-augustus-gene-0.14, augustus_masked-scaffold4555-abinit-gene-0.1, snap_masked-scaffold5218-abinit-gene-0.21, maker-scaffold15819-snap-gene-0.13, augustus_masked-scaffold241-abinit-gene-0.6, maker-scaffold3153-augustus-gene-1.37, maker-scaffold5489-snap-gene-0.30, maker-scaffold2863-snap-gene-0.44, maker-scaffold3732-augustus-gene-1.12, augustus_masked-scaffold8087-abinit-gene-0.1, maker-scaffold4300-snap-gene-0.23, maker-scaffold14142-snap-gene-0.34, maker-scaffold5674-augustus-gene-0.29, maker-scaffold105-snap-gene-6.37, maker-scaffold21940-augustus-gene-0.2, maker-scaffold5493-augustus-gene-0.31,
maker-scaffold1163-augustus-gene-0.12, maker-scaffold7426-augustus-gene-0.11, maker-scaffold1634-augustus-gene-0.28, augustus_masked-scaffold12595-abinit-gene-0.9, maker-scaffold59-augustus-gene-0.19, maker-scaffold741-snap-gene-0.29, maker-scaffold6823-snap-gene-0.37, maker-scaffold3501-snap-gene-0.14, maker-scaffold8753-snap-gene-0.32, maker-scaffold1066-snap-gene-0.38, maker-scaffold2462-augustus-gene-1.46, maker-scaffold4692-augustus-gene-1.29, maker-scaffold9268-snap-gene-0.44, maker-scaffold3881-augustus-gene-0.9, augustus_masked-scaffold2913-abinit-gene-0.2, maker-scaffold7216-augustus-gene-0.32, maker-scaffold1271-snap-gene-1.16, maker-scaffold260-snap-gene-0.34, maker-scaffold1016-snap-gene-0.21, maker-scaffold2904-augustus-gene-0.36, maker-scaffold12662-augustus-gene-0.22, maker-scaffold2045-snap-gene-3.60, maker-scaffold10747-augustus-gene-0.22, maker-scaffold1336-snap-gene-1.14, maker-scaffold776-snap-gene-0.31,
maker-scaffold1306-snap-gene-0.32, augustus_masked-scaffold3961-abinit-gene-0.2, maker-scaffold4018-snap-gene-0.20, maker-scaffold4739-augustus-gene-0.24, maker-scaffold105-augustus-gene-2.57, snap_masked-scaffold1137-abinit-gene-1.10, maker-scaffold2506-snap-gene-0.32, maker-scaffold3705-snap-gene-2.48, maker-scaffold1919-snap-gene-1.25, maker-scaffold3772-augustus-gene-1.11, maker-scaffold3117-snap-gene-0.37, maker-scaffold212-snap-gene-1.34, maker-scaffold7619-augustus-gene-0.34, augustus_masked-scaffold2904-abinit-gene-0.9, maker-scaffold5861-snap-gene-1.31, maker-scaffold2533-augustus-gene-0.23, maker-scaffold1116-augustus-gene-0.37, maker-scaffold10010-augustus-gene-0.14, maker-scaffold5486-augustus-gene-2.56, maker-scaffold3712-snap-gene-2.38, maker-scaffold1301-augustus-gene-1.23, maker-scaffold1813-augustus-gene-2.30, maker-scaffold4795-snap-gene-2.11, maker-scaffold7349-snap-gene-0.34, augustus_masked-scaffold12386-abinit-gene-0.0,
snap_masked-scaffold5617-abinit-gene-2.12, maker-scaffold2163-augustus-gene-0.28, maker-scaffold3839-augustus-gene-0.21, maker-scaffold2777-augustus-gene-1.48, maker-scaffold2442-snap-gene-0.16, maker-scaffold2975-augustus-gene-3.33, maker-scaffold9182-snap-gene-0.45, maker-scaffold8269-snap-gene-0.65, maker-scaffold774-augustus-gene-1.29, maker-scaffold87-snap-gene-0.37, maker-scaffold5661-augustus-gene-0.6, augustus_masked-scaffold1219-abinit-gene-1.6, snap_masked-scaffold6292-abinit-gene-0.21, maker-scaffold4373-snap-gene-1.26, maker-scaffold4983-snap-gene-0.35, maker-scaffold944-augustus-gene-0.15, augustus_masked-scaffold722-abinit-gene-1.5, maker-scaffold4509-augustus-gene-0.28, maker-scaffold9162-augustus-gene-0.43, maker-scaffold2915-augustus-gene-0.17, maker-scaffold8624-augustus-gene-0.16, augustus_masked-scaffold11196-abinit-gene-0.1, maker-scaffold4431-augustus-gene-1.40, maker-scaffold1577-snap-gene-0.37, maker-scaffold633-snap-gene-0.38,
augustus_masked-scaffold816-abinit-gene-1.4, maker-scaffold1013-snap-gene-0.31, augustus_masked-scaffold5527-abinit-gene-0.0, maker-scaffold1429-augustus-gene-3.21, snap_masked-scaffold1697-abinit-gene-0.18, maker-scaffold1639-augustus-gene-0.22, maker-scaffold1079-augustus-gene-0.17, maker-scaffold4893-augustus-gene-0.27, maker-scaffold3839-snap-gene-0.23, snap_masked-scaffold3206-abinit-gene-0.11, maker-scaffold839-snap-gene-2.19, maker-scaffold955-augustus-gene-1.41, maker-scaffold326-snap-gene-0.51, augustus_masked-scaffold6734-abinit-gene-0.0, maker-scaffold4415-augustus-gene-0.31, snap_masked-scaffold13916-abinit-gene-0.6, maker-scaffold4798-augustus-gene-0.31, maker-scaffold1137-snap-gene-1.33, maker-scaffold6271-augustus-gene-0.27, maker-C8494155-snap-gene-0.1, maker-scaffold2192-augustus-gene-1.31, maker-scaffold1767-snap-gene-1.36, snap_masked-scaffold3851-abinit-gene-2.16, maker-scaffold8779-snap-gene-0.11, maker-scaffold1191-augustus-gene-0.39,
maker-scaffold6918-augustus-gene-0.24, augustus_masked-scaffold699-abinit-gene-3.8, maker-scaffold6243-augustus-gene-0.39, maker-scaffold2175-augustus-gene-0.37, augustus_masked-scaffold1062-abinit-gene-1.5, maker-scaffold585-augustus-gene-0.31, maker-scaffold4663-augustus-gene-0.25, augustus_masked-scaffold8589-abinit-gene-1.2, maker-scaffold10380-snap-gene-0.42, maker-scaffold1958-snap-gene-0.55, maker-scaffold2003-augustus-gene-2.35, maker-scaffold326-snap-gene-1.62, maker-scaffold4272-augustus-gene-0.22, maker-scaffold462-augustus-gene-0.21, maker-scaffold5514-snap-gene-0.14, maker-scaffold6383-snap-gene-0.37, augustus_masked-scaffold6770-abinit-gene-0.3, maker-scaffold5695-augustus-gene-0.33, maker-scaffold196-snap-gene-0.41, maker-scaffold482-snap-gene-0.41, maker-scaffold10977-snap-gene-0.30, maker-scaffold5482-augustus-gene-1.53, maker-scaffold269-snap-gene-2.91, maker-scaffold5499-snap-gene-0.31, augustus_masked-scaffold9334-abinit-gene-0.2,
maker-scaffold2045-snap-gene-0.47, augustus_masked-scaffold7458-abinit-gene-0.3, maker-scaffold3083-augustus-gene-0.25, augustus_masked-scaffold2236-abinit-gene-1.15, maker-scaffold3011-snap-gene-0.14, maker-scaffold634-snap-gene-0.46, augustus_masked-scaffold15928-abinit-gene-0.1, maker-scaffold8772-augustus-gene-0.17, maker-scaffold159-augustus-gene-1.43, maker-scaffold2497-augustus-gene-0.39, maker-scaffold4380-augustus-gene-2.23, maker-scaffold15655-snap-gene-0.7, augustus_masked-scaffold13708-abinit-gene-0.0, maker-scaffold14988-augustus-gene-0.16, maker-scaffold401-snap-gene-0.34, maker-scaffold7249-snap-gene-0.30, maker-scaffold1931-snap-gene-1.43, maker-scaffold84-snap-gene-0.56, maker-scaffold747-snap-gene-0.37, maker-scaffold1004-snap-gene-1.36, maker-scaffold4022-snap-gene-0.30, maker-scaffold5565-augustus-gene-1.14, maker-scaffold460-snap-gene-0.35, snap_masked-scaffold2457-abinit-gene-0.10, maker-scaffold19303-augustus-gene-0.12,
maker-scaffold5502-augustus-gene-0.17, maker-scaffold9418-snap-gene-0.42, maker-scaffold370-augustus-gene-2.36, maker-scaffold4856-augustus-gene-0.39, maker-scaffold2243-augustus-gene-0.23, snap_masked-scaffold110-abinit-gene-1.16, snap_masked-C8506019-abinit-gene-0.1, maker-scaffold10107-snap-gene-0.25, maker-scaffold17714-augustus-gene-0.5, augustus_masked-scaffold3212-abinit-gene-0.0, augustus_masked-scaffold8520-abinit-gene-1.0, maker-scaffold1995-snap-gene-0.36, maker-scaffold4515-augustus-gene-1.25, snap_masked-scaffold983-abinit-gene-0.17, maker-scaffold5824-snap-gene-0.22, snap_masked-scaffold1892-abinit-gene-1.13, snap_masked-scaffold5477-abinit-gene-1.1, maker-scaffold2580-augustus-gene-0.28, augustus_masked-scaffold1257-abinit-gene-0.10, augustus_masked-scaffold2536-abinit-gene-0.5, snap_masked-scaffold4011-abinit-gene-0.11, maker-scaffold1429-augustus-gene-2.40, maker-scaffold108-snap-gene-0.24, maker-scaffold973-augustus-gene-3.37, snap_masked-scaffold212-abinit-gene-0.13,
maker-scaffold11982-augustus-gene-0.18, maker-scaffold5667-snap-gene-0.38, augustus_masked-C8332409-abinit-gene-0.0, maker-scaffold4636-augustus-gene-1.43, snap_masked-scaffold4747-abinit-gene-0.7, augustus_masked-scaffold2194-abinit-gene-1.9, maker-scaffold5900-augustus-gene-0.20, maker-scaffold4519-augustus-gene-1.40, maker-scaffold2847-augustus-gene-2.31, maker-scaffold3836-snap-gene-0.6, maker-scaffold444-snap-gene-2.47, maker-scaffold8077-snap-gene-0.38, maker-scaffold582-augustus-gene-0.29, maker-scaffold4054-snap-gene-0.11, maker-scaffold3183-augustus-gene-0.38, snap_masked-scaffold12102-abinit-gene-0.9, snap_masked-scaffold6604-abinit-gene-0.16, snap_masked-scaffold4725-abinit-gene-0.19, maker-scaffold6374-augustus-gene-0.25, maker-scaffold9738-augustus-gene-0.25, snap_masked-scaffold4520-abinit-gene-1.23, maker-scaffold4452-augustus-gene-1.41, maker-scaffold3829-augustus-gene-2.13, maker-scaffold262-snap-gene-0.26, maker-scaffold8488-snap-gene-0.12,
maker-scaffold4107-snap-gene-1.28, maker-scaffold754-snap-gene-1.28, maker-scaffold90-snap-gene-0.48, maker-scaffold2079-snap-gene-1.36, augustus_masked-scaffold2419-abinit-gene-0.0, maker-scaffold6040-augustus-gene-0.32, maker-scaffold705-snap-gene-0.8, maker-scaffold718-augustus-gene-0.44, augustus_masked-C8395629-abinit-gene-0.0, snap_masked-scaffold809-abinit-gene-0.31, snap_masked-scaffold515-abinit-gene-0.28, maker-scaffold8089-snap-gene-0.51, maker-scaffold128-snap-gene-0.43, maker-scaffold4342-snap-gene-2.16, augustus_masked-scaffold5018-abinit-gene-1.0, maker-scaffold3333-snap-gene-0.59, maker-scaffold1020-snap-gene-0.45, maker-scaffold3908-augustus-gene-1.34, maker-scaffold5345-augustus-gene-0.31, augustus_masked-scaffold2500-abinit-gene-1.15, maker-scaffold738-snap-gene-2.54, maker-scaffold3039-augustus-gene-1.28, maker-scaffold8793-snap-gene-0.32, maker-scaffold7427-augustus-gene-0.44, augustus_masked-scaffold4963-abinit-gene-0.2,
augustus_masked-scaffold5244-abinit-gene-0.0, maker-scaffold6042-augustus-gene-1.51, maker-scaffold7069-augustus-gene-1.40, snap_masked-scaffold13860-abinit-gene-0.4, maker-scaffold13853-snap-gene-0.9, maker-scaffold3778-snap-gene-1.55, maker-scaffold2703-augustus-gene-0.28, snap_masked-scaffold6518-abinit-gene-0.20, maker-scaffold2318-augustus-gene-0.28, maker-scaffold4053-augustus-gene-0.38, maker-scaffold3982-snap-gene-0.37, maker-scaffold1113-snap-gene-0.35, maker-scaffold2386-augustus-gene-1.33, maker-scaffold1003-snap-gene-2.24, maker-scaffold433-snap-gene-1.45, maker-scaffold3871-augustus-gene-0.4, maker-scaffold2033-augustus-gene-0.35, maker-scaffold2754-augustus-gene-0.38, maker-scaffold2342-augustus-gene-0.26, maker-scaffold7116-augustus-gene-0.22, maker-scaffold7756-snap-gene-0.24, maker-scaffold2291-augustus-gene-0.35, maker-scaffold4237-snap-gene-0.18, maker-scaffold10818-snap-gene-0.39, maker-scaffold2113-snap-gene-0.47,
maker-scaffold10562-augustus-gene-0.8, maker-scaffold5581-augustus-gene-0.18, maker-scaffold5610-snap-gene-0.34, maker-scaffold3541-augustus-gene-0.41, maker-scaffold2454-snap-gene-0.20, maker-scaffold1065-augustus-gene-0.40, augustus_masked-scaffold19011-abinit-gene-0.0, maker-scaffold12179-snap-gene-0.18, maker-scaffold2063-augustus-gene-0.14, maker-scaffold6772-augustus-gene-0.11, snap_masked-scaffold2812-abinit-gene-1.5, maker-scaffold5140-augustus-gene-0.26, maker-scaffold14322-snap-gene-0.5, maker-scaffold4382-snap-gene-1.52, maker-scaffold1149-snap-gene-0.13, maker-scaffold10666-augustus-gene-0.2, maker-scaffold1388-snap-gene-0.27, maker-scaffold9786-augustus-gene-0.31, maker-scaffold26-snap-gene-0.27, maker-scaffold5369-snap-gene-0.39, augustus_masked-scaffold5749-abinit-gene-1.4, maker-scaffold8987-snap-gene-0.20, maker-scaffold6542-snap-gene-0.34, maker-scaffold5125-augustus-gene-0.23, maker-scaffold5913-augustus-gene-2.35,
maker-scaffold3615-snap-gene-0.21, maker-scaffold80-snap-gene-0.37, maker-scaffold1607-augustus-gene-0.42, maker-scaffold2118-augustus-gene-0.24, maker-scaffold304-snap-gene-3.39, snap_masked-scaffold5772-abinit-gene-0.10, maker-scaffold1490-augustus-gene-0.30, augustus_masked-scaffold19744-abinit-gene-0.0, maker-scaffold4102-augustus-gene-1.23, maker-scaffold5807-augustus-gene-0.27, augustus_masked-scaffold1079-abinit-gene-0.3, maker-scaffold3729-augustus-gene-0.28, augustus_masked-scaffold1850-abinit-gene-1.14, maker-scaffold7531-augustus-gene-0.8, snap_masked-scaffold7388-abinit-gene-1.23, snap_masked-scaffold313-abinit-gene-0.11, maker-scaffold7527-snap-gene-0.28, maker-scaffold14396-snap-gene-0.28, maker-scaffold1260-augustus-gene-1.25, maker-scaffold9994-augustus-gene-0.10, maker-scaffold371-snap-gene-0.41, snap_masked-scaffold955-abinit-gene-2.36, maker-scaffold1422-snap-gene-1.36, maker-scaffold4349-augustus-gene-2.37, maker-scaffold12838-snap-gene-0.9,
maker-scaffold12876-snap-gene-0.27, maker-scaffold4945-snap-gene-0.58, maker-scaffold3570-snap-gene-1.36, maker-scaffold1710-augustus-gene-2.18, maker-scaffold7174-augustus-gene-0.33, maker-scaffold555-augustus-gene-0.36, maker-scaffold5388-augustus-gene-0.35, maker-scaffold4711-snap-gene-0.15, maker-scaffold5804-augustus-gene-1.37, maker-scaffold7249-snap-gene-0.31, maker-scaffold404-snap-gene-0.53, maker-scaffold906-augustus-gene-0.35, maker-scaffold7968-augustus-gene-1.37, maker-scaffold357-snap-gene-0.47, maker-scaffold16564-augustus-gene-0.15, augustus_masked-scaffold5539-abinit-gene-0.0, maker-scaffold3057-snap-gene-1.22, snap_masked-scaffold5977-abinit-gene-0.9, snap_masked-scaffold2890-abinit-gene-1.30, maker-scaffold9874-augustus-gene-0.7, augustus_masked-scaffold939-abinit-gene-0.9, maker-scaffold2042-snap-gene-0.43, maker-scaffold5006-snap-gene-0.23, maker-scaffold2729-snap-gene-0.49, maker-scaffold10663-augustus-gene-0.27,
maker-scaffold12706-augustus-gene-0.39, maker-scaffold7463-snap-gene-0.24, maker-scaffold3025-augustus-gene-0.20, augustus_masked-scaffold3074-abinit-gene-0.7, maker-scaffold1327-augustus-gene-0.28, maker-scaffold2688-augustus-gene-0.51, maker-scaffold2847-snap-gene-0.29, maker-scaffold8574-snap-gene-0.18, snap_masked-C8517789-abinit-gene-0.4, maker-scaffold738-snap-gene-0.41, maker-scaffold14756-snap-gene-0.6, maker-scaffold16117-snap-gene-0.2, maker-scaffold4814-augustus-gene-1.21, maker-scaffold8928-snap-gene-0.14, maker-scaffold21-augustus-gene-2.38, maker-scaffold51-snap-gene-1.62, maker-scaffold12706-augustus-gene-0.37, maker-scaffold9488-snap-gene-0.14, maker-scaffold233-snap-gene-3.29, maker-scaffold15174-augustus-gene-0.15, maker-scaffold5458-snap-gene-0.34, snap_masked-scaffold3223-abinit-gene-2.30, maker-scaffold7400-augustus-gene-0.13, maker-scaffold2141-snap-gene-0.34, augustus_masked-scaffold9623-abinit-gene-0.4,
snap_masked-scaffold13304-abinit-gene-0.5, maker-scaffold2063-augustus-gene-1.33, maker-scaffold2456-snap-gene-0.30, maker-scaffold5792-augustus-gene-1.20, maker-scaffold6238-augustus-gene-0.33, maker-scaffold1387-augustus-gene-0.32, augustus_masked-scaffold1070-abinit-gene-0.10, maker-scaffold1782-snap-gene-0.33, maker-scaffold4603-snap-gene-0.37, maker-scaffold1119-augustus-gene-0.33, maker-scaffold3701-augustus-gene-0.39, snap_masked-scaffold2617-abinit-gene-0.36, maker-scaffold1601-snap-gene-0.28, maker-scaffold3449-augustus-gene-1.36, maker-scaffold5075-augustus-gene-0.33, maker-scaffold550-augustus-gene-0.22, augustus_masked-scaffold2124-abinit-gene-0.9, maker-scaffold6986-augustus-gene-1.24, maker-scaffold432-snap-gene-0.38, maker-scaffold3942-augustus-gene-1.41, maker-scaffold3474-snap-gene-0.35, maker-scaffold2744-snap-gene-0.23, maker-scaffold317-augustus-gene-0.28, maker-scaffold6362-snap-gene-0.8, augustus_masked-scaffold6238-abinit-gene-0.5,
maker-scaffold8257-snap-gene-0.19, maker-scaffold6816-snap-gene-0.32, maker-scaffold12179-augustus-gene-0.12, maker-scaffold1396-augustus-gene-0.24, maker-scaffold6985-augustus-gene-0.4, snap_masked-scaffold1477-abinit-gene-0.8, maker-scaffold2360-snap-gene-2.56, maker-scaffold365-snap-gene-0.32, maker-scaffold6823-augustus-gene-0.34, augustus_masked-scaffold11836-abinit-gene-0.3, maker-scaffold2227-augustus-gene-1.37, maker-scaffold241-snap-gene-0.27, maker-scaffold3682-augustus-gene-2.29, maker-scaffold3231-augustus-gene-1.15, augustus_masked-scaffold2229-abinit-gene-1.1, maker-scaffold3967-snap-gene-0.22, maker-scaffold5744-augustus-gene-1.12, maker-scaffold9869-snap-gene-0.32, maker-scaffold7126-augustus-gene-0.39, snap_masked-scaffold2596-abinit-gene-0.14, maker-scaffold562-augustus-gene-3.9, maker-scaffold6170-augustus-gene-0.35, maker-scaffold3771-augustus-gene-0.41, maker-scaffold5784-snap-gene-0.34, snap_masked-scaffold585-abinit-gene-0.18,
maker-scaffold12892-snap-gene-0.44, augustus_masked-scaffold4443-abinit-gene-0.4, snap_masked-scaffold5782-abinit-gene-0.11, maker-scaffold3284-snap-gene-0.31, snap_masked-scaffold118-abinit-gene-1.41, maker-scaffold1137-snap-gene-0.33, maker-scaffold8154-snap-gene-0.26, maker-scaffold2694-snap-gene-0.38, maker-scaffold9831-snap-gene-0.25, maker-scaffold4946-snap-gene-1.26, maker-scaffold1969-augustus-gene-0.19, maker-scaffold17-snap-gene-1.55, maker-scaffold2855-augustus-gene-0.42, snap_masked-scaffold3767-abinit-gene-2.20, maker-scaffold1931-snap-gene-0.42, maker-scaffold1815-augustus-gene-0.36, maker-scaffold3063-augustus-gene-1.53, maker-scaffold183-snap-gene-0.43, augustus_masked-scaffold9608-abinit-gene-0.2, maker-scaffold5176-snap-gene-0.19, augustus_masked-scaffold6517-abinit-gene-1.0, maker-scaffold11676-augustus-gene-0.23, maker-scaffold7220-snap-gene-0.37, maker-scaffold1402-augustus-gene-1.31, maker-scaffold7152-snap-gene-0.15,
maker-scaffold6042-snap-gene-1.56, maker-scaffold1109-snap-gene-0.40, maker-scaffold373-snap-gene-1.58, maker-scaffold2563-augustus-gene-0.38, maker-scaffold10809-snap-gene-0.16, maker-scaffold2056-augustus-gene-0.33, maker-scaffold3929-augustus-gene-1.33, snap_masked-scaffold9171-abinit-gene-0.15, maker-scaffold4893-snap-gene-0.39, maker-scaffold4314-snap-gene-2.34, maker-scaffold7606-snap-gene-0.15, maker-scaffold3326-augustus-gene-0.38, maker-scaffold1404-snap-gene-2.23, maker-scaffold4627-snap-gene-0.40, maker-scaffold3196-augustus-gene-0.32, snap_masked-scaffold1744-abinit-gene-0.8, maker-scaffold5841-augustus-gene-1.46, maker-scaffold1848-augustus-gene-0.15, maker-scaffold2360-snap-gene-1.57, maker-scaffold1732-snap-gene-0.50, maker-scaffold635-snap-gene-0.42, snap_masked-scaffold3936-abinit-gene-0.17, maker-scaffold256-snap-gene-0.49, augustus_masked-scaffold2909-abinit-gene-1.2, maker-scaffold7961-snap-gene-0.27,
maker-C8454103-snap-gene-0.1, maker-scaffold4723-augustus-gene-1.42, maker-scaffold2848-augustus-gene-0.26, maker-scaffold4686-augustus-gene-0.26, maker-scaffold3578-augustus-gene-0.35, snap_masked-scaffold156-abinit-gene-0.9, maker-scaffold1871-snap-gene-0.15, maker-scaffold210-snap-gene-0.39, maker-scaffold51-snap-gene-3.53, maker-scaffold3069-snap-gene-0.30, augustus_masked-scaffold710-abinit-gene-0.8, maker-scaffold7856-snap-gene-1.37, maker-scaffold3096-snap-gene-1.72, maker-scaffold1814-snap-gene-0.51, snap_masked-scaffold55-abinit-gene-0.11, maker-scaffold36-augustus-gene-1.24, maker-scaffold2654-snap-gene-1.42, maker-scaffold2070-snap-gene-0.46, snap_masked-scaffold502-abinit-gene-0.22, maker-scaffold9972-snap-gene-0.54, maker-scaffold1906-augustus-gene-2.38, augustus_masked-scaffold156-abinit-gene-0.4, maker-scaffold8048-augustus-gene-0.31, maker-scaffold1877-snap-gene-0.21, maker-scaffold867-snap-gene-2.25,
snap_masked-scaffold8089-abinit-gene-0.21, maker-scaffold3590-snap-gene-0.37, maker-scaffold1402-augustus-gene-0.41, maker-scaffold555-snap-gene-0.44, maker-scaffold3223-augustus-gene-0.34, maker-scaffold4710-snap-gene-0.17, maker-scaffold6761-snap-gene-0.33, maker-scaffold159-snap-gene-3.31, augustus_masked-scaffold7994-abinit-gene-0.2, maker-scaffold9516-augustus-gene-0.46, maker-scaffold640-snap-gene-0.29, snap_masked-scaffold2300-abinit-gene-0.17, augustus_masked-scaffold4203-abinit-gene-0.0, maker-scaffold12876-snap-gene-0.26, maker-scaffold415-snap-gene-0.29, snap_masked-scaffold9572-abinit-gene-0.8, maker-scaffold5362-augustus-gene-1.12, snap_masked-scaffold99-abinit-gene-1.14, augustus_masked-scaffold3373-abinit-gene-0.5, maker-scaffold4465-augustus-gene-0.27, maker-scaffold1303-augustus-gene-1.19, snap_masked-scaffold5777-abinit-gene-0.6, maker-scaffold2706-snap-gene-0.42, maker-scaffold5159-augustus-gene-0.34, maker-scaffold6975-augustus-gene-0.15

Regulon: augustus_masked-scaffold4556-abinit-gene-0.4 targets
